# Naphthalene degradation - Plautia stali symbiont
KEGG pathway psts00626
Organism: Plautia stali symbiont (Prokaryotes > Bacteria > Enterobacteria > unclassified Enterobacteriaceae)
Derived from the reference map by orthology, which does not show that the pathway is active here.
Only part of this genome's gene assignments is listed here.
Class: Metabolism > Xenobiotics biodegradation and metabolism

[Reactions]
* 1-Hydroxymethylnaphthalene => 1-Naphthaldehyde. 1-Hydroxymethylnaphthalene + NAD+ <=> 1-Naphthaldehyde + NADH + H+ (R06917, EC 1.1.1.1). Catalysed by S-(hydroxymethyl)glutathione dehydrogenase / alcohol dehydrogenase: adhC (E05_24130); alcohol dehydrogenase, propanol-preferring: E05_48910.
* (2-Naphthyl)methanol => 2-Naphthaldehyde. (2-Naphthyl)methanol + NAD+ <=> 2-Naphthaldehyde + NADH + H+ (R06927, EC 1.1.1.1). Catalysed by S-(hydroxymethyl)glutathione dehydrogenase / alcohol dehydrogenase: adhC; alcohol dehydrogenase, propanol-preferring: E05_48910.
